Target: OR5A2
Organism: Homo sapiens
Evidence: text mining, prediction, high-throughput screens or automatic expansion of pathway diagrams; not curated as such by hand
Identifier: Q8NGI9
Protein name: Olfactory receptor 5A2

Text-mined or predicted regulation:
1. Transcription factors without a cited paper, each regulates transcription of OR5A2: CEBPA, CTCF, E2F1 [PAZAR, DoRothEA confidence D]

Intercellular roles and location: cell surface, extracellular, plasma membrane, plasma membrane transmembrane, receptor, transmembrane